A KEGG organism pathway
Organism: Campylobacter mucosalis (Prokaryotes > Bacteria > Campylobacterota > Campylobacter)
Genes are placed on KEGG's reference pathway by orthology. The organism may not use every step.

Interactions and regulation (reference wiring, genes placed by orthology)
* luxS is linked to R-THMF (relation type not given).

Genes
* luxS (CMCT_1472): S-ribosylhomocysteine lyase [K07173; EC 4.4.1.21]
* trpE (CMCT_1526): anthranilate synthase component I [K01657; EC 4.1.3.27]
* aroG (CMCT_0917): 2-dehydro-3-deoxyphosphoheptonate aldolase (DAHP synthetase, class II) [K01626; EC 2.5.1.54]
* CMCT_0057: hypothetical protein [K20276]
* CMCT_1677: long-chain-fatty-acid--CoA ligase/synthetase [K01897; EC 6.2.1.3]
* CMCT_1672: transcriptional regulator, Fur family [K09823]
* ribA (CMCT_0433): GTP cyclohydrolase II [K01497; EC 3.5.4.25]
* ribD (CMCT_1380): diaminohydroxyphosphoribosylaminopyrimidine deaminase / 5-amino-6-(5-phosphoribosylamino)uracil reductase [K11752; EC 3.5.4.26, 1.1.1.193]
* cmeC (CMCT_0137): multidrug efflux system CmeABC, outer membrane lipoprotein CmeC [K18139]
* oxaA (CMCT_1229): membrane protein insertase, YidC/Oxa1 family [K03217]
* secE (CMCT_0458): preprotein translocase SecYEG, SecE subunit [K03073]
* secG (CMCT_1729): preprotein translocase SecYEG, SecG subunit [K03075]
* secY (CMCT_1680): preprotein translocase SecYEG, SecY subunit [K03076]
* yajC (CMCT_1118): preprotein translocase subunit YajC [K03210]
* secA (CMCT_1176): preprotein translocase, SecA subunit [K03070; EC 7.4.2.8]
* ftsY (CMCT_0958): cell division protein FtsY [K03110]
* ffh (CMCT_1285): signal recognition particle protein [K03106; EC 3.6.5.4]

Compounds on the reference map, across all species
Oxygen; Orthophosphate; Sulfate; Succinate semialdehyde; 4-Aminobutanoate; L-Noradrenaline; L-Adrenaline; L-Fucose; N-Butyryl-L-homoserine lactone; N-(3-Oxooctanoyl)homoserine lactone; N-Heptanoylhomoserine lactone; N-(3-Hydroxy-7-cis-tetradecenoyl)homoserine lactone; 2-Heptyl-3-hydroxy-quinolone; AI-2; 3',5'-Cyclic diGMP; CAI-1; N-Acyl-L-homoserine lactone; cis-11-Methyl-2-dodecenoic acid; 2-Heptyl-4(1H)-quinolone; N-(4-Coumaroyl)-L-homoserine lactone; (4S)-4-Hydroxy-5-phosphooxypentane-2,3-dione; N-(3-Hydroxybutanoyl)-L-homoserine lactone; N-Hexanoyl-L-homoserine lactone; N-(3-Oxohexanoyl)-L-homoserine lactone; N-Octanoyl-L-homoserine lactone; N-3-Hydroxyoctanoyl-L-homoserine lactone; N-3-Oxo-dodecanoyl-L-homoserine lactone; cis-2-Dodecenoic acid; AIP-1; CSP; CSP; Blp; SHP2; SHP3; cCF10; iCF10; cAD1; iAD1; ComX pheromone; PhrA pentapeptide; PhrC pentapeptide; PhrE pentapeptide; PhrF pentapeptide; PhrG pentapeptide; PhrH pentapeptide; PhrK pentapeptide; NprX peptide; PapR peptide; AIP-2; AIP-3; AIP-4; AgrD peptide; AgrD1 peptide; GBAP; R-THMF

This pathway is Quorum sensing - Campylobacter mucosalis.
KEGG pathway cmuc02024
Class: Cellular Processes > Cellular community - prokaryotes

Quorum sensing (QS) is a regulatory system that allows bacteria to share information about cell density and adjust gene expression accordingly. All QS bacteria produce and release chemical signal molecules called autoinducers (AIs) that increase in concentration as a function of cell density. The most commonly studied AIs belong to one of the following three categories: acylated homoserine lactones, also referred to as AI-1, used by Gram-negative bacteria; peptide signals, used by Gram-positive bacteria; and AI-2, used by both Gram-negative and Gram-positive bacteria. QS can be divided into at least 4 steps: production of AIs by the bacterial cell; release of AIs, either actively or passively, into the surrounding environment; recognition of AIs by specific receptors; and leading to changes in gene regulation once they exceed a threshold concentration. The processes controlled by QS include virulence, competence, conjugation, antibiotic production, motility, sporulation, and biofilm formation.

Related pathways
* Flagellar assembly
